Pathway: Steroid biosynthesis - Halorubrum lacusprofundi
KEGG pathway hla00100
Organism: Halorubrum lacusprofundi (Prokaryotes > Archaea > Methanobacteriota > Halorubrum)
Genes are placed on KEGG's reference pathway by orthology. The organism may not use every step.
Class: Metabolism > Lipid metabolism

Reactions:
- trans,trans-Farnesyl diphosphate => Presqualene diphosphate. 2 trans,trans-Farnesyl diphosphate <=> Diphosphate + Presqualene diphosphate (R00702, EC 2.5.1.21). Catalysed by farnesyl-diphosphate farnesyltransferase: Hlac_1206.
- Presqualene diphosphate => Squalene. Presqualene diphosphate + NADPH + H+ <=> Diphosphate + Squalene + NADP+ (R02872, EC 2.5.1.21). Catalysed by farnesyl-diphosphate farnesyltransferase: Hlac_1206.
